Galactose metabolism in Lactobacillus helveticus H10
Subsystem of AGORA2 Lactobacillus helveticus H10, a genome-scale metabolic model of Lactobacillus helveticus H10, version 2.01. It holds 11 reactions and 17 genes.
Reactions are grouped by the subsystem they have in other AGORA2 strains.

- Digalactosyl-diacylglycerol + H2O <=> D-Galactosyldiacylglycerol + D-Galactose in the cytoplasm. Digalactosyl-diacylglycerol galactohydrolase, encoded by WP_023061468.1.
- Epimelibiose + H2O <=> D-Galactose + D-Mannose in the cytoplasm. Epimelibiose galactohydrolase, encoded by WP_023061468.1.
- ATP + D-Galactose => ADP + D-galactopyranose 1-phosphate + H+ in the cytoplasm. Galactokinase (EC 2.7.1.6), encoded by AADV52_RS01210 or LBHH_RS03485.
- D-galactopyranose 1-phosphate + H+ + UTP <=> Diphosphate + UDP-D-galactose(2-) in the cytoplasm. Galactose-1-Phosphate Uridylyltransferase (EC 2.7.7.10, 2.7.7.64), encoded by WP_014563281.1 or LBHH_RS09665 or LBHH_RS09895 or LBHH_RS08110 or LBHH_RS03490.
- UDPglucose <=> UDP-D-galactose(2-) in the cytoplasm. UDPglucose 4-Epimerase (EC 5.1.3.2), encoded by LBHH_RS03360.
- D-galactopyranose 1-phosphate + UDPglucose <=> D-Glucose 1-phosphate + UDP-D-galactose(2-) in the cytoplasm. UDPglucose-Hexose-1-Phosphate Uridylyltransferase (EC 2.7.7.12), no gene assigned.
- D-Glucose 1-phosphate + H+ + UTP <=> Diphosphate + UDPglucose in the cytoplasm. UTP-Glucose-1-Phosphate Uridylyltransferase (EC 2.7.7.9), encoded by WP_014564181.1 or LBHH_RS09240 or WP_014563983.1 or LBHH_RS07905.
- ATP + D-tagatose => ADP + H+ + D-Tagatose 1-phosphate in the cytoplasm. Ketohexokinase (D-Tagatose), no gene assigned.
- D-Tagatose 1-phosphate <=> Dihydroxyacetone phosphate + D-Glyceraldehyde in the cytoplasm. D-Tagatose 1-Phosphate D-Glyceraldehyde-3-Phosphate-Lyase, no gene assigned.
- 3-Ketolactose + H2O <=> 3-Keto-beta-D-galactose + beta D-glucose in the cytoplasm. 3-Ketolactose galactohydrolase, encoded by AADV52_RS01120 or AADV52_RS01125.
- H2O + Lactose => D-Galactose + D-glucose in the cytoplasm. b-galactosidase (EC 3.2.1.23), encoded by LBHH_RS03370 or AADV52_RS01125 or AADV52_RS01120 or LBHH_RS03365 or AADV52_RS01125 or AADV52_RS01120.